L-histidine degradation into L-glutamate in Oryzias latipes

Class: Amino-acid degradation. Proteins placed by automatic annotation (unreviewed entries).

Sub-pathway: N-formimidoyl-L-glutamate from L-histidine
Step 1 of 3: histidine ammonia-lyase (EC 4.3.1.3). Genes: hal (H2LGK9)
  L-histidine = trans-urocanate + NH4(+) [RHEA:21232]
Step 2 of 3: urocanate hydratase (EC 4.2.1.49). Genes: LOC101156158 (H2L6X3)
  4-imidazolone-5-propanoate = trans-urocanate + H2O [RHEA:13101]
Step 3 of 3: imidazolonepropionase (EC 3.5.2.7). Genes: amdhd1 (H2MPX8)
  4-imidazolone-5-propanoate + H2O = N-formimidoyl-L-glutamate [RHEA:23660]

Not placed at a step:
Other members. Genes: ftcd (H2MWN8)
